Carbohydrate metabolism > plastidial glycolysis > glyceraldehyde 3-phosphate dehydrogenase
Tripterygium wilfordii, MapMan bin assignment (PLAZA 5.0)

Identifier: 3.12.4
Parent bin: Carbohydrate metabolism > plastidial glycolysis

Genes assigned to this bin (2):
- TWI38G0531
- TWI38G1731
